Protein sumoylation in Gadus morhua

Class: Protein modification. Proteins placed by automatic annotation (unreviewed entries).

Other members. Genes: LOC115558760 (A0A8C4YY75), ENSGMOG00000004168.2 (A0A8C4Z0H4), PIAS1 (A0A8C4Z8A4), pias4a (A0A8C4Z9R5), ENSGMOG00000030007.1 (A0A8C4ZSZ1), nsmce2 (A0A8C4ZUU9)
